Glycerophospholipid metabolism in Veillonella dispar ATCC 17748

Class: Membrane lipid metabolism. Proteins placed by automatic annotation (unreviewed entries).

Member: glycerol-3-phosphate dehydrogenase [NAD(P)(+)] (EC 1.1.1.94); glycerol-3-phosphate dehydrogenase (NAD(+)) (EC 1.1.1.8). Genes: gpsA (VEIDISOL_01255, C4FR37)
  sn-glycerol 3-phosphate + NAD(+) = dihydroxyacetone phosphate + NADH + H(+) [RHEA:11092]
  sn-glycerol 3-phosphate + NADP(+) = dihydroxyacetone phosphate + NADPH + H(+) [RHEA:11096]
